One subsystem of AGORA2 Streptococcus australis ATCC 700641, a genome-scale metabolic model of Streptococcus australis ATCC 700641, version 2.01: 133 reactions and 104 genes.

- 2-Demethylmenaquinone 8 [extracellular space] + ATP [cytosol] + H2O [cytosol] => 2-Demethylmenaquinone 8 [cytosol] + ADP [cytosol] + H+ [cytosol] + phosphate [cytosol]. 2-Demethylmenaquinone 8 uptake via ABC transporter, no gene assigned.
- L-dopa [extracellular space] + H+ [extracellular space] => L-dopa [cytosol] + H+ [cytosol]. L-Dopa transport in via proton symport, no gene assigned.
- 5-hydroxy-L-tryptophan [extracellular space] + H+ [extracellular space] => 5-hydroxy-L-tryptophan [cytosol] + H+ [cytosol]. L-Dopa transport in via proton symport, no gene assigned.
- Acetaldehyde [extracellular space] <=> Acetaldehyde [cytosol]. Acetaldehyde Reversible Transport, no gene assigned.
- N-acetyl-D-glucosamine [extracellular space] + Phosphoenolpyruvate [cytosol] => N-acetyl-D-glucosamine 6-phosphate(2-) [cytosol] + Pyruvate [cytosol]. N-Acetyl-D-glucosamine transport via PEP:Pyr PTS (EC 2.7.1.69), encoded by g.3629.peg.211 and unknown genes.
- Acetate [extracellular space] <=> Acetate [cytosol]. acetate transporter, no gene assigned.
- L-alanyl-L-aspartate [extracellular space] + ATP [cytosol] + H2O [cytosol] => ADP [cytosol] + L-alanyl-L-aspartate [cytosol] + H+ [cytosol] + phosphate [cytosol]. L-alanyl-L-aspartate transport via ABC system, encoded by g.3629.peg.1457 or g.3629.peg.1218 or (g.3629.peg.1979 or g.3629.peg.1601) or g.3629.peg.1842 or (g.3629.peg.1247 or g.3629.peg.1195 or g.3629.peg.1086 or g.3629.peg.638 or g.3629.peg.778 or g.3629.peg.1591).
- L-alanyl-L-glutamine [extracellular space] + ATP [cytosol] + H2O [cytosol] => ADP [cytosol] + L-alanyl-L-glutamine [cytosol] + H+ [cytosol] + phosphate [cytosol]. L-alanyl-L-glutamine transport via ABC system, encoded by g.3629.peg.1457 or g.3629.peg.1218 or (g.3629.peg.1601 or g.3629.peg.1979) or g.3629.peg.1842 or (g.3629.peg.638 or g.3629.peg.778 or g.3629.peg.1591 or g.3629.peg.1195 or g.3629.peg.1247 or g.3629.peg.1086).
- L-alanyl-L-glutamate [extracellular space] + ATP [cytosol] + H2O [cytosol] => ADP [cytosol] + L-alanyl-L-glutamate [cytosol] + H+ [cytosol] + phosphate [cytosol]. L-alanyl-L-glutamate transport via ABC system, encoded by g.3629.peg.1457 or g.3629.peg.1218 or (g.3629.peg.1979 or g.3629.peg.1601) or g.3629.peg.1842 or (g.3629.peg.638 or g.3629.peg.778 or g.3629.peg.1591 or g.3629.peg.1195 or g.3629.peg.1247 or g.3629.peg.1086).
- L-alanylglycine [extracellular space] + ATP [cytosol] + H2O [cytosol] => ADP [cytosol] + L-alanylglycine [cytosol] + H+ [cytosol] + phosphate [cytosol]. L-alanylglycine transport via ABC system, encoded by g.3629.peg.1457 or g.3629.peg.1218 or (g.3629.peg.1601 or g.3629.peg.1979) or g.3629.peg.1842 or (g.3629.peg.1591 or g.3629.peg.638 or g.3629.peg.778 or g.3629.peg.1086 or g.3629.peg.1195 or g.3629.peg.1247).
- L-alanyl-L-histidine [extracellular space] + ATP [cytosol] + H2O [cytosol] => ADP [cytosol] + L-alanyl-L-histidine [cytosol] + H+ [cytosol] + phosphate [cytosol]. L-alanyl-L-histidine transport via ABC system, encoded by g.3629.peg.1457 or g.3629.peg.1218 or (g.3629.peg.1979 or g.3629.peg.1601) or g.3629.peg.1842 or (g.3629.peg.638 or g.3629.peg.778 or g.3629.peg.1591 or g.3629.peg.1247 or g.3629.peg.1195 or g.3629.peg.1086).
- L-alanyl-L-leucine [extracellular space] + ATP [cytosol] + H2O [cytosol] => ADP [cytosol] + L-alanyl-L-leucine [cytosol] + H+ [cytosol] + phosphate [cytosol]. L-alanyl-L-leucine transport via ABC system, encoded by g.3629.peg.1457 or g.3629.peg.1218 or (g.3629.peg.1601 or g.3629.peg.1979) or g.3629.peg.1842 or (g.3629.peg.1591 or g.3629.peg.778 or g.3629.peg.638 or g.3629.peg.1086 or g.3629.peg.1247 or g.3629.peg.1195).
- L-alanyl-L-threonine [extracellular space] + ATP [cytosol] + H2O [cytosol] => ADP [cytosol] + L-alanyl-L-threonine [cytosol] + H+ [cytosol] + phosphate [cytosol]. L-alanyl-L-threonine transport via ABC system, encoded by g.3629.peg.1457 or g.3629.peg.1218 or (g.3629.peg.1979 or g.3629.peg.1601) or g.3629.peg.1842 or (g.3629.peg.638 or g.3629.peg.778 or g.3629.peg.1591 or g.3629.peg.1195 or g.3629.peg.1247 or g.3629.peg.1086).
- Arbutin [extracellular space] + Phosphoenolpyruvate [cytosol] => Arbutin 6-phosphate [cytosol] + Pyruvate [cytosol]. arbutin transport via PEP:Pyr PTS, encoded by unknown genes and g.3629.peg.211 and unknown genes.
- L-arabinose [extracellular space] + ATP [cytosol] + H2O [cytosol] => ADP [cytosol] + L-arabinose [cytosol] + H+ [cytosol] + phosphate [cytosol]. L-arabinose transport via ABC system (EC 3.6.3.17), encoded by (g.3629.peg.1 and (g.3629.peg.908 or g.3629.peg.583) and g.3629.peg.811) or g.3629.peg.179.
- L-arginine [extracellular space] + H+ [extracellular space] => L-arginine [cytosol] + H+ [cytosol]. L arginine transport in via proton symport, no gene assigned.
- L-arginine [extracellular space] + Ornithine [cytosol] <=> L-arginine [cytosol] + Ornithine [extracellular space]. Y+Lat2 Utilized Transport, encoded by 888833.3.1048.peg.
- Arsenobetaine [extracellular space] + H+ [extracellular space] <=> Arsenobetaine [cytosol] + H+ [cytosol]. arsenobetaine transport in via proton symport, encoded by g.3629.peg.1639.
- ATP [cytosol] + Biotin [extracellular space] + H2O [cytosol] => ADP [cytosol] + Biotin [cytosol] + H+ [cytosol] + phosphate [cytosol]. Biotin transport via ABC system, encoded by 888833.3.956_16.peg.
- calcium(2+) [extracellular space] + H+ [cytosol] => calcium(2+) [cytosol] + H+ [extracellular space]. Calcium transport via proton antiport, irreversible, no gene assigned.
- cellobiose [extracellular space] + Phosphoenolpyruvate [cytosol] => 6-Phospho-beta-D-glucosyl-(1,4)-D-glucose [cytosol] + Pyruvate [cytosol]. cellobiose transport via PEPPyr PTS, encoded by (g.3629.peg.361 and g.3629.peg.302) or g.3629.peg.665.
- ATP [cytosol] + L-cysteinylglycine [extracellular space] + H2O [cytosol] => ADP [cytosol] + L-cysteinylglycine [cytosol] + H+ [cytosol] + phosphate [cytosol]. L-cysteinylglycine transport via ABC system, encoded by g.3629.peg.1457 or g.3629.peg.1218 or (g.3629.peg.1601 or g.3629.peg.1979) or g.3629.peg.1842 or (g.3629.peg.638 or g.3629.peg.778 or g.3629.peg.1591 or g.3629.peg.1195 or g.3629.peg.1247 or g.3629.peg.1086).
- CO2 [extracellular space] <=> CO2 [cytosol]. CO2 Transporter via Diffusion, no gene assigned.
- Co2+ [cytosol] <=> Co2+ [extracellular space]. cobalt transport in/out via permease (no H+), encoded by g.3629.peg.478 or g.3629.peg.1884.
- cytosine [extracellular space] + H+ [extracellular space] => cytosine [cytosol] + H+ [cytosol]. cytosine transport in via proton symport, no gene assigned.
- ATP [cytosol] + L-cysteine [extracellular space] + H2O [cytosol] => ADP [cytosol] + L-cysteine [cytosol] + H+ [cytosol] + phosphate [cytosol]. L-cysteine transport via ABC system (EC 3.6.3.21), encoded by 888833.3.115_19.peg or 888833.3.1251_20.peg.
- Diacetyl [cytosol] + H+ [extracellular space] => Diacetyl [extracellular space] + H+ [cytosol]. diacetyl transport out via proton antiport, no gene assigned.
- meso-2,6-Diaminoheptanedioate [extracellular space] + ATP [cytosol] + H2O [cytosol] => meso-2,6-Diaminoheptanedioate [cytosol] + ADP [cytosol] + H+ [cytosol] + phosphate [cytosol]. M-diaminopimelic acid ABC transport, no gene assigned.
- ATP [cytosol] + Gemcitabine [extracellular space] + H2O [cytosol] => ADP [cytosol] + Gemcitabine [cytosol] + H+ [cytosol] + phosphate [cytosol]. Gemcitabine (2,2-difluorodeoxycytidine) Purine nucleoside ABC transporter, encoded by 888833.3.393_22.peg or 888833.3.394_23.peg or 888833.3.395_24.peg or 888833.3.396_25.peg.
- 2,2-Difluorodeoxyuridine [cytosol] => 2,2-Difluorodeoxyuridine [extracellular space]. 2,2-Difluorodeoxyuridine export, encoded by 888833.3.393_22.peg or 888833.3.394_23.peg or 888833.3.395_24.peg or 888833.3.396_25.peg.
- Dopamine [cytosol] + H+ [cytosol] => Dopamine [extracellular space] + H+ [extracellular space]. Dopamine transport out via proton symport, no gene assigned.
- Ethanolamine [extracellular space] + H+ [extracellular space] => Ethanolamine [cytosol] + H+ [cytosol]. Ethanolamine transport in via proton symport, encoded by g.3629.peg.1318.
- Ethanol [extracellular space] + H+ [extracellular space] <=> Ethanol [cytosol] + H+ [cytosol]. ethanol reversible transport via proton symport, no gene assigned.
- ATP [cytosol] + Fe3+ [extracellular space] + H2O [cytosol] => ADP [cytosol] + Fe3+ [cytosol] + H+ [cytosol] + phosphate [cytosol]. iron (III) transport via ABC system (EC 3.6.3.30), no gene assigned.
- Fe3+ [extracellular space] => Fe3+ [cytosol]. iron III transport, encoded by g.3629.peg.1121 and g.3629.peg.1223.
- Formate [extracellular space] <=> Formate [cytosol]. formate transport via diffusion, no gene assigned.
- D-Fructose [extracellular space] + Phosphoenolpyruvate [cytosol] => D-Fructose 1-phosphate [cytosol] + Pyruvate [cytosol]. D-fructose transport via PEP:Pyr PTS, encoded by g.3629.peg.1179 and unknown gene and g.3629.peg.1179 and g.3629.peg.211 and g.3629.peg.1179.
- galactitol [extracellular space] + Phosphoenolpyruvate [cytosol] => Galactitol 1-phosphate [cytosol] + Pyruvate [cytosol]. Galactitol transport via PEP:Pyr PTS, encoded by unknown genes and g.3629.peg.211 and unknown genes.
- D-Glucosamine [extracellular space] + Phosphoenolpyruvate [cytosol] => D-Glucosamine 6-phosphate [cytosol] + Pyruvate [cytosol]. D-glucosamine transport via PEP:Pyr PTS, encoded by unknown gene and g.3629.peg.211.
- ATP [cytosol] + D-glucose [extracellular space] + H2O [cytosol] => ADP [cytosol] + D-glucose [cytosol] + H+ [cytosol] + phosphate [cytosol]. D-glucose transport via ABC system (EC 3.6.3.17), encoded by (g.3629.peg.1 and (g.3629.peg.908 or g.3629.peg.583) and g.3629.peg.811) or g.3629.peg.179.
- D-glucose [extracellular space] + Phosphoenolpyruvate [cytosol] => D-Glucose 6-phosphate [cytosol] + Pyruvate [cytosol]. D-glucose transport via PEP:Pyr PTS, encoded by (g.3629.peg.211 and unknown genes or (g.3629.peg.202 and g.3629.peg.202).
- ATP [cytosol] + Glycyl-L-asparagine [extracellular space] + H2O [cytosol] => ADP [cytosol] + Glycyl-L-asparagine [cytosol] + H+ [cytosol] + phosphate [cytosol]. Glycyl-L-asparagine transport via ABC system, encoded by g.3629.peg.1457 or g.3629.peg.1218 or (g.3629.peg.1601 or g.3629.peg.1979) or g.3629.peg.1842 or (g.3629.peg.778 or g.3629.peg.638 or g.3629.peg.1591 or g.3629.peg.1195 or g.3629.peg.1247 or g.3629.peg.1086).
- ATP [cytosol] + Glycyl-L-aspartate [extracellular space] + H2O [cytosol] => ADP [cytosol] + Glycyl-L-aspartate [cytosol] + H+ [cytosol] + phosphate [cytosol]. Glycyl-L-aspartate transport via ABC system, encoded by g.3629.peg.1457 or g.3629.peg.1218 or (g.3629.peg.1601 or g.3629.peg.1979) or g.3629.peg.1842 or (g.3629.peg.1195 or g.3629.peg.1247 or g.3629.peg.1086 or g.3629.peg.638 or g.3629.peg.778 or g.3629.peg.1591).
- ATP [cytosol] + glycine betaine [extracellular space] + H2O [cytosol] => ADP [cytosol] + glycine betaine [cytosol] + H+ [cytosol] + phosphate [cytosol]. Glycine betaine transport via ABC system, encoded by g.3629.peg.1445 or g.3629.peg.1067.
- glycine betaine [extracellular space] + H+ [extracellular space] <=> glycine betaine [cytosol] + H+ [cytosol]. Glycine betaine transport via proton symport, reversible, encoded by g.3629.peg.1639.
- ATP [cytosol] + Gly-Cys [extracellular space] + H2O [cytosol] => ADP [cytosol] + Gly-Cys [cytosol] + H+ [cytosol] + phosphate [cytosol]. Gly-Cys ABC transporter, encoded by g.3629.peg.1457 or g.3629.peg.1218 or (g.3629.peg.1979 or g.3629.peg.1601) or g.3629.peg.1842 or (g.3629.peg.1195 or g.3629.peg.1247 or g.3629.peg.1086 or g.3629.peg.778 or g.3629.peg.638 or g.3629.peg.1591).
- Glycerol [cytosol] <=> Glycerol [extracellular space]. Glycerol Transport via Channel, encoded by g.3629.peg.1092 or g.3629.peg.1499.
- ATP [cytosol] + Glycyl-L-glutamine [extracellular space] + H2O [cytosol] => ADP [cytosol] + Glycyl-L-glutamine [cytosol] + H+ [cytosol] + phosphate [cytosol]. Glycyl-L-glutamine transport via ABC system, encoded by g.3629.peg.1457 or g.3629.peg.1218 or (g.3629.peg.1979 or g.3629.peg.1601) or g.3629.peg.1842 or (g.3629.peg.638 or g.3629.peg.778 or g.3629.peg.1591 or g.3629.peg.1195 or g.3629.peg.1247 or g.3629.peg.1086).
- ATP [cytosol] + Glycyl-L-glutamate [extracellular space] + H2O [cytosol] => ADP [cytosol] + Glycyl-L-glutamate [cytosol] + H+ [cytosol] + phosphate [cytosol]. Glycyl-L-glutamate transport via ABC system, encoded by g.3629.peg.1457 or g.3629.peg.1218 or (g.3629.peg.1979 or g.3629.peg.1601) or g.3629.peg.1842 or (g.3629.peg.1086 or g.3629.peg.1247 or g.3629.peg.1195 or g.3629.peg.1591 or g.3629.peg.778 or g.3629.peg.638).
- Glycylleucine [extracellular space] + H+ [extracellular space] => Glycylleucine [cytosol] + H+ [cytosol]. Transport of Glycylleucine by the Apical Pept1 Amino Acid Transporters, encoded by g.3629.peg.1457 or g.3629.peg.1218 or (g.3629.peg.1979 or g.3629.peg.1601) or g.3629.peg.1842 or (g.3629.peg.1591 or g.3629.peg.778 or g.3629.peg.638 or g.3629.peg.1086 or g.3629.peg.1247 or g.3629.peg.1195).
- ATP [cytosol] + Glycyl-L-methionine [extracellular space] + H2O [cytosol] => ADP [cytosol] + Glycyl-L-methionine [cytosol] + H+ [cytosol] + phosphate [cytosol]. Glycyl-L-methionine transport via ABC system, encoded by g.3629.peg.1457 or g.3629.peg.1218 or (g.3629.peg.1979 or g.3629.peg.1601) or g.3629.peg.1842 or (g.3629.peg.1086 or g.3629.peg.1247 or g.3629.peg.1195 or g.3629.peg.1591 or g.3629.peg.638 or g.3629.peg.778).
- ATP [cytosol] + Glycylphenylalanine [extracellular space] + H2O [cytosol] => ADP [cytosol] + Glycylphenylalanine [cytosol] + H+ [cytosol] + phosphate [cytosol]. Glycyl-L-phenylalanine transport via ABC system, encoded by g.3629.peg.1457 or g.3629.peg.1218 or (g.3629.peg.1601 or g.3629.peg.1979) or g.3629.peg.1842 or (g.3629.peg.1195 or g.3629.peg.1247 or g.3629.peg.1086 or g.3629.peg.778 or g.3629.peg.638 or g.3629.peg.1591).
- ATP [cytosol] + Glycylproline [extracellular space] + H2O [cytosol] => ADP [cytosol] + Glycylproline [cytosol] + H+ [cytosol] + phosphate [cytosol]. Glycyl-L-proline transport via ABC system, encoded by g.3629.peg.1457 or g.3629.peg.1218 or (g.3629.peg.1601 or g.3629.peg.1979) or g.3629.peg.1842 or (g.3629.peg.1591 or g.3629.peg.638 or g.3629.peg.778 or g.3629.peg.1086 or g.3629.peg.1247 or g.3629.peg.1195).
- ATP [cytosol] + Glycyl-L-tyrosine [extracellular space] + H2O [cytosol] => ADP [cytosol] + Glycyl-L-tyrosine [cytosol] + H+ [cytosol] + phosphate [cytosol]. Glycyl-L-tyrosine transport via ABC system, encoded by g.3629.peg.1457 or g.3629.peg.1218 or (g.3629.peg.1979 or g.3629.peg.1601) or g.3629.peg.1842 or (g.3629.peg.1247 or g.3629.peg.1195 or g.3629.peg.1086 or g.3629.peg.778 or g.3629.peg.638 or g.3629.peg.1591).
- Guanine [extracellular space] + H+ [extracellular space] => Guanine [cytosol] + H+ [cytosol]. guanine transport in via proton symport, no gene assigned.
- H2O [extracellular space] <=> H2O [cytosol]. H2O Transport via Diffusion, no gene assigned.
- ATP [cytosol] + H2O [cytosol] + Protoheme [extracellular space] => ADP [cytosol] + H+ [cytosol] + Protoheme [cytosol] + phosphate [cytosol]. Heme transport via ABC system (EC 3.6.3.41), no gene assigned.
- H+ [extracellular space] + L-histidine [extracellular space] <=> H+ [cytosol] + L-histidine [cytosol]. L-histidine reversible transport via proton symport, no gene assigned.
- ATP [cytosol] + H2O [cytosol] + L-isoleucine [extracellular space] => ADP [cytosol] + H+ [cytosol] + L-isoleucine [cytosol] + phosphate [cytosol]. L-isoleucine transport via ABC system, encoded by 888833.3.209_22.peg or 888833.3.210_23.peg or 888833.3.211_26.peg or 888833.3.212_25.peg or 888833.3.213_24.peg.
- H+ [extracellular space] + L-isoleucine [extracellular space] <=> H+ [cytosol] + L-isoleucine [cytosol]. L-isoleucine reversible transport via proton symport, encoded by g.3629.peg.1328.
- L-isoleucine [extracellular space] + Sodium [extracellular space] => L-isoleucine [cytosol] + Sodium [cytosol]. Transport of L-Isoleucine  via Sodium Symport, encoded by 888833.3.705_27.peg.
- Lactose [extracellular space] + Phosphoenolpyruvate [cytosol] => Lactose 6-phosphate [cytosol] + Pyruvate [cytosol]. Lactose transport via PEP:Pyr PTS (EC 2.8.3.1), encoded by g.3629.peg.1449 or g.3629.peg.1025 or g.3629.peg.1449.
- ATP [cytosol] + H2O [cytosol] + L-leucine [extracellular space] => ADP [cytosol] + H+ [cytosol] + L-leucine [cytosol] + phosphate [cytosol]. L-leucine transport via ABC system, encoded by 888833.3.209_22.peg or 888833.3.210_23.peg or 888833.3.211_26.peg or 888833.3.212_25.peg or 888833.3.213_24.peg.
- H+ [extracellular space] + L-leucine [extracellular space] <=> H+ [cytosol] + L-leucine [cytosol]. L-leucine reversible transport via proton symport, encoded by g.3629.peg.1328.
- L-leucine [extracellular space] + Sodium [extracellular space] => L-leucine [cytosol] + Sodium [cytosol]. Transport of L-Leucine via Sodium Symport, encoded by 888833.3.705_27.peg.
- H+ [extracellular space] + L-lysine [extracellular space] <=> H+ [cytosol] + L-lysine [cytosol]. L-lysine reversible transport via proton symport, encoded by 888833.3.18_27.peg or 888833.3.19_28.peg.
- H+ [extracellular space] + L-lactate [extracellular space] <=> H+ [cytosol] + L-lactate [cytosol]. L-Lactate Reversible Transport via Proton Symport, no gene assigned.
- ATP [cytosol] + H2O [cytosol] + Maltohexaose [extracellular space] => ADP [cytosol] + H+ [cytosol] + Maltohexaose [cytosol] + phosphate [cytosol]. maltohexaose transport via ABC system, encoded by g.3629.peg.573 or g.3629.peg.460 or g.3629.peg.154.
- ATP [cytosol] + H2O [cytosol] + maltotriose [extracellular space] => ADP [cytosol] + H+ [cytosol] + maltotriose [cytosol] + phosphate [cytosol]. Maltotriose transport via ABC system (EC 3.6.3), encoded by unknown gene and g.3629.peg.460 and g.3629.peg.154 and g.3629.peg.573.
- ATP [cytosol] + H2O [cytosol] + Maltose [extracellular space] => ADP [cytosol] + H+ [cytosol] + Maltose [cytosol] + phosphate [cytosol]. maltose transport via ABC system (EC 3.6.3.19), encoded by (g.3629.peg.811 and (g.3629.peg.583 or g.3629.peg.908) and g.3629.peg.1) or g.3629.peg.179 or (g.3629.peg.460 and g.3629.peg.154 and g.3629.peg.573).
- Maltose [extracellular space] + Phosphoenolpyruvate [cytosol] => Maltose 6-phosphate [cytosol] + Pyruvate [cytosol]. maltose transport via PEP:Pyr PTS, encoded by g.3629.peg.211 and g.3629.peg.202 and unknown gene and g.3629.peg.202.
- D-Mannose [extracellular space] + Phosphoenolpyruvate [cytosol] => D-Mannose 6-phosphate [cytosol] + Pyruvate [cytosol]. D-mannose transport via PEP:Pyr PTS, encoded by g.3629.peg.511 or (g.3629.peg.344 and unknown gene and g.3629.peg.211 and g.3629.peg.344 and g.3629.peg.170).
- ATP [cytosol] + H2O [cytosol] + L-methionyl-L-alanine [extracellular space] => ADP [cytosol] + H+ [cytosol] + L-methionyl-L-alanine [cytosol] + phosphate [cytosol]. L-methionyl-L-alanine transport via ABC system, encoded by g.3629.peg.1457 or g.3629.peg.1218 or (g.3629.peg.1601 or g.3629.peg.1979) or g.3629.peg.1842 or (g.3629.peg.1195 or g.3629.peg.1247 or g.3629.peg.1086 or g.3629.peg.638 or g.3629.peg.778 or g.3629.peg.1591).
- ATP [cytosol] + H2O [cytosol] + D-Methionine [extracellular space] => ADP [cytosol] + H+ [cytosol] + D-Methionine [cytosol] + phosphate [cytosol]. D-methionine transport via ABC system, encoded by unknown gene and g.3629.peg.62 and g.3629.peg.88.
- ATP [cytosol] + H2O [cytosol] + L-Methionine Sulfoxide [extracellular space] => ADP [cytosol] + H+ [cytosol] + L-Methionine Sulfoxide [cytosol] + phosphate [cytosol]. L-methionine S-oxide transport via ABC system, encoded by unknown gene and g.3629.peg.62 and g.3629.peg.88.
- ATP [cytosol] + H2O [cytosol] + L-methionine-R-sulfoxide [extracellular space] => ADP [cytosol] + H+ [cytosol] + L-methionine-R-sulfoxide [cytosol] + phosphate [cytosol]. L-methionine R-oxide transport via ABC system, encoded by g.3629.peg.88 and g.3629.peg.62 and unknown gene.
- ATP [cytosol] + H2O [cytosol] + L-methionine [extracellular space] => ADP [cytosol] + H+ [cytosol] + L-methionine [cytosol] + phosphate [cytosol]. L-methionine transport via ABC system, encoded by 888833.3.116_25.peg or 888833.3.118_23.peg or 888833.3.119_24.peg or 888833.3.122_26.peg or 888833.3.129_27.peg or 888833.3.130_28.peg or 888833.3.194_23.peg or 888833.3.755_23.peg or 888833.3.927_23.peg.
- Menaquinone 8 [cytosol] <=> Menaquinone 8 [extracellular space]. Menaquinone Secretion/ Uptake (Menaquinone 8), no gene assigned.
- D-Mannitol [extracellular space] + Phosphoenolpyruvate [cytosol] => D-Mannitol 1-phosphate [cytosol] + Pyruvate [cytosol]. mannitol transport via PEP:Pyr PTS, encoded by unknown gene and g.3629.peg.211 and unknown genes.
- ATP [cytosol] + H2O [cytosol] + Mn2+ [extracellular space] => ADP [cytosol] + H+ [cytosol] + Mn2+ [cytosol] + phosphate [cytosol]. manganese transport via ABC system (EC 3.6.3.35), encoded by g.3629.peg.372 and g.3629.peg.685 and unknown genes.
- H+ [extracellular space] + Mn2+ [extracellular space] => H+ [cytosol] + Mn2+ [cytosol]. manganese transport in via proton symport, encoded by g.3629.peg.0.
- H+ [extracellular space] + Sodium [cytosol] <=> H+ [cytosol] + Sodium [extracellular space]. Sodium Proton Antiporter (H:Na Is 1:1), encoded by g.3629.peg.108 or (unknown gene and g.3629.peg.108).
- Ammonium [extracellular space] <=> Ammonium [cytosol]. Transport of Ammonium ion (EC 3.2.1.18), no gene assigned.
- NMN [extracellular space] => NMN [cytosol]. NMN permease, encoded by 888833.3.1722_8.peg.
- O2 [extracellular space] <=> O2 [cytosol]. O2 Transport (Diffusion), no gene assigned.
- octadecanoate (n-C18:0) [extracellular space] <=> octadecanoate (n-C18:0) [cytosol]. Fatty Acid Transport via Diffusion, no gene assigned.
- ATP [cytosol] + H2O [cytosol] + phosphate [extracellular space] => ADP [cytosol] + H+ [cytosol] + 2 phosphate [cytosol]. phosphate transport via ABC system (EC 3.6.3.27), encoded by (g.3629.peg.1308 or g.3629.peg.1691) and g.3629.peg.1549 and g.3629.peg.1052 and g.3629.peg.1321.
- 3 Sodium [extracellular space] + phosphate [extracellular space] => 3 Sodium [cytosol] + phosphate [cytosol]. PIt7ir, encoded by g.3629.peg.931.
- ATP [cytosol] + H2O [cytosol] + (R)-Pantothenate [extracellular space] => ADP [cytosol] + H+ [cytosol] + phosphate [cytosol] + (R)-Pantothenate [cytosol]. Pantothenate transport via ECF transporter, encoded by 888833.3.783.peg.
- ATP [cytosol] + H2O [cytosol] + L-proline [extracellular space] => ADP [cytosol] + H+ [cytosol] + phosphate [cytosol] + L-proline [cytosol]. L-proline transport via ABC system, encoded by g.3629.peg.1445 or g.3629.peg.1067.
- ATP [cytosol] + H2O [cytosol] + Putrescine [extracellular space] => ADP [cytosol] + H+ [cytosol] + phosphate [cytosol] + Putrescine [cytosol]. Putrescine-ABC transport (EC 3.6.3.31), encoded by unknown genes and g.3629.peg.1007 and g.3629.peg.1255 and g.3629.peg.1391 and g.3629.peg.1566 and unknown gene.
- ATP [cytosol] + H2O [cytosol] + Pyridoxamine [extracellular space] => ADP [cytosol] + H+ [cytosol] + phosphate [cytosol] + Pyridoxamine [cytosol]. Pyridoxamine transport via ECF transporter, no gene assigned.
- ATP [cytosol] + H2O [cytosol] + Pyridoxine [extracellular space] => ADP [cytosol] + H+ [cytosol] + phosphate [cytosol] + Pyridoxine [cytosol]. Pyridoxine transport via ECF transporter, encoded by 888833.3.67_18.peg.
- ATP [cytosol] + H2O [cytosol] + Pyridoxal [extracellular space] => ADP [cytosol] + H+ [cytosol] + phosphate [cytosol] + Pyridoxal [cytosol]. Pyridoxal transport via ECF transporter, no gene assigned.
- ATP [cytosol] + H2O [cytosol] + Ubiquinone-8 [extracellular space] => ADP [cytosol] + H+ [cytosol] + phosphate [cytosol] + Ubiquinone-8 [cytosol]. Ubiquinone-8 uptake via ABC transporter, no gene assigned.
- H+ [extracellular space] + Riboflavin [extracellular space] <=> H+ [cytosol] + Riboflavin [cytosol]. riboflavin transport in via proton symport reversible, encoded by g.3629.peg.507.
- ATP [cytosol] + H2O [cytosol] + Riboflavin [extracellular space] => ADP [cytosol] + H+ [cytosol] + phosphate [cytosol] + Riboflavin [cytosol]. Riboflavin Transport (ATP Dependent), encoded by 888833.3.178.peg.
- Phosphoenolpyruvate [cytosol] + Salicin [extracellular space] => Pyruvate [cytosol] + Salicin 6-phosphate [cytosol]. salicin transport via PEP:Pyr PTS, encoded by unknown gene and g.3629.peg.211 and unknown genes.
- Phosphoenolpyruvate [cytosol] + D-glucitol [extracellular space] => Pyruvate [cytosol] + D-Sorbitol 6-phosphate [cytosol]. D sorbitol transport via PEPPyr PTS, encoded by unknown genes and g.3629.peg.211.
- H+ [extracellular space] + L-serine [extracellular space] <=> H+ [cytosol] + L-serine [cytosol]. L-serine reversible transport via proton symport, no gene assigned.
- ATP [cytosol] + H2O [cytosol] + Siroheme [extracellular space] => ADP [cytosol] + H+ [cytosol] + phosphate [cytosol] + Siroheme [cytosol]. Siroheme transport via ABC system, no gene assigned.
- H+ [extracellular space] + sulfate [extracellular space] <=> H+ [cytosol] + sulfate [cytosol]. sulfate transport in via proton symport, no gene assigned.
- ATP [cytosol] + H2O [cytosol] + Spermidine [extracellular space] => ADP [cytosol] + H+ [cytosol] + phosphate [cytosol] + Spermidine [cytosol]. spermidine transport via ABC system (EC 3.6.3.31), encoded by unknown gene and g.3629.peg.1007 and unknown genes and g.3629.peg.1255 and g.3629.peg.1566 and g.3629.peg.1391.
- H+ [cytosol] + Serotonin [cytosol] => H+ [extracellular space] + Serotonin [extracellular space]. Dopamine transport out via proton symport, no gene assigned.
- H+ [extracellular space] + Succinate [extracellular space] <=> H+ [cytosol] + Succinate [cytosol]. succinate transport via proton symport, no gene assigned.
- Phosphoenolpyruvate [cytosol] + Sucrose [extracellular space] => Pyruvate [cytosol] + Sucrose 6-phosphate [cytosol]. sucrose transport via PEP:Pyr PTS (EC 2.7.1.69), encoded by unknown gene and g.3629.peg.211 and g.3629.peg.1735 and g.3629.peg.1735.
- H+ [extracellular space] + Thymidine [extracellular space] <=> H+ [cytosol] + Thymidine [cytosol]. Thymidine Transport in via Proton Symport Reversible, no gene assigned.
- ATP [cytosol] + H2O [cytosol] + Thiamin [extracellular space] => ADP [cytosol] + H+ [cytosol] + phosphate [cytosol] + Thiamin [cytosol]. thiamine transport via ABC system, encoded by 888833.3.1077.peg.
- Phosphoenolpyruvate [cytosol] + Trehalose [extracellular space] => Pyruvate [cytosol] + alpha,alpha-Trehalose 6-phosphate [cytosol]. trehalose transport via PEP:Pyr PTS (EC 2.7.1.69), encoded by unknown gene and g.3629.peg.211 and unknown genes.
- H+ [cytosol] + Tryptamine [cytosol] => H+ [extracellular space] + Tryptamine [extracellular space]. Tryptamine transport out via proton symport, no gene assigned.
- H+ [extracellular space] + uracil [extracellular space] => H+ [cytosol] + uracil [cytosol]. uracil transport in via proton symport, encoded by g.3629.peg.236.
- ATP [cytosol] + H2O [cytosol] + L-valine [extracellular space] => ADP [cytosol] + H+ [cytosol] + phosphate [cytosol] + L-valine [cytosol]. L-valine transport via ABC system, encoded by 888833.3.209_22.peg or 888833.3.210_23.peg or 888833.3.211_26.peg or 888833.3.212_25.peg or 888833.3.213_24.peg.
- H+ [extracellular space] + L-valine [extracellular space] <=> H+ [cytosol] + L-valine [cytosol]. L-valine reversible transport via proton symport, encoded by g.3629.peg.1328.
- Sodium [extracellular space] + L-valine [extracellular space] => Sodium [cytosol] + L-valine [cytosol]. L-Valine Transport in via Sodium Symport, encoded by 888833.3.705_27.peg.
- H+ [extracellular space] + Xanthine [extracellular space] => H+ [cytosol] + Xanthine [cytosol]. xanthine transport in via proton symport, encoded by 888833.3.723.peg.
- Chloride [extracellular space] <=> Chloride [cytosol]. Major Facilitator(MFS) TCDB:2.A.1.14.6, encoded by g.3629.peg.1035 or g.3629.peg.1683.
- 7-Aminoclonazepam [extracellular space] <=> 7-Aminoclonazepam [cytosol]. 7-Aminoclonazepam transport, reversible, hypothetical reaction, no gene assigned.
- 7-Amino Nitrozepam [extracellular space] <=> 7-Amino Nitrozepam [cytosol]. 7-Amino Nitrozepam transport, reversible, hypothetical reaction, no gene assigned.
- Chloramphenicol [extracellular space] <=> Chloramphenicol [cytosol]. Chloramphenicol transport, reversible, hypothetical reaction, no gene assigned.
- Clonazepam [extracellular space] <=> Clonazepam [cytosol]. Clonazepam transport, reversible, hypothetical reaction, no gene assigned.
- Nitrosochloramphenicol [extracellular space] <=> Nitrosochloramphenicol [cytosol]. Nitrosochloramphenicol transport, reversible, hypothetical reaction, no gene assigned.
- Nitrazepam, Benzalin, Neozepam [extracellular space] <=> Nitrazepam, Benzalin, Neozepam [cytosol]. Nitrazepam transport, reversible, hypothetical reaction, no gene assigned.
- Cadmium [cytosol] + H+ [extracellular space] + potassium [extracellular space] <=> Cadmium [extracellular space] + H+ [cytosol] + potassium [cytosol]. cadmium transport out via antiport, reversible, encoded by g.3629.peg.1560.
- potassium [extracellular space] <=> potassium [cytosol]. potassium transport via uniport reversible (facilitated diffusion), no gene assigned.
- H+ [extracellular space] + potassium [cytosol] => H+ [cytosol] + potassium [extracellular space]. potassium proton antiporter irreversible, encoded by g.3629.peg.1452 or g.3629.peg.392 or (g.3629.peg.259 or g.3629.peg.1361).
- H+ [extracellular space] + potassium [extracellular space] + Zinc [cytosol] <=> H+ [cytosol] + potassium [cytosol] + Zinc [extracellular space]. Zinc transport out via antiport, encoded by g.3629.peg.1560.
- ATP [cytosol] + H2O [cytosol] + Zinc [extracellular space] => ADP [cytosol] + H+ [cytosol] + phosphate [cytosol] + Zinc [cytosol]. zinc transport via ABC system (EC 3.6.3.5), encoded by g.3629.peg.606 and g.3629.peg.212 and unknown gene.
- ATP [cytosol] + Cu2+ [extracellular space] + H2O [cytosol] => ADP [cytosol] + Cu2+ [cytosol] + H+ [cytosol] + phosphate [cytosol]. Copper transport via ABC system (EC 3.6.3.4), encoded by g.3629.peg.986.
- ATP [cytosol] + Cu2+ [cytosol] + H2O [cytosol] => ADP [cytosol] + Cu2+ [extracellular space] + H+ [cytosol] + phosphate [cytosol]. Copper export via ATPase (EC 3.6.3, 3.6.3.4), encoded by g.3629.peg.986.
- ATP [cytosol] + Folate [cytosol] + H2O [cytosol] => ADP [cytosol] + Folate [extracellular space] + H+ [cytosol] + phosphate [cytosol]. Folate Transport by ABCa11, encoded by 888833.3.1619_27.peg or 888833.3.1620_27.peg or 888833.3.1621_26.peg.
- Folate [extracellular space] + H+ [extracellular space] <=> Folate [cytosol] + H+ [cytosol]. Folate Transport via Proton Symport, no gene assigned.
- ATP [cytosol] + H2O [cytosol] + magnesium [extracellular space] => ADP [cytosol] + H+ [cytosol] + magnesium [cytosol] + phosphate [cytosol]. magnesium transport via ABC system (EC 3.6.3.2), no gene assigned.
- magnesium [cytosol] <=> magnesium [extracellular space]. magnesium transport in/out via permease (no H+), encoded by g.3629.peg.478 or g.3629.peg.1884.

Genes: g.3629.peg.211, g.3629.peg.1457, g.3629.peg.1218, g.3629.peg.1979, g.3629.peg.1601, g.3629.peg.1842, g.3629.peg.1247, g.3629.peg.1195, g.3629.peg.1086, g.3629.peg.638, g.3629.peg.778, g.3629.peg.1591, g.3629.peg.1, g.3629.peg.908, g.3629.peg.583, g.3629.peg.811, g.3629.peg.179, g.3629.peg.1639, 888833.3.956_16.peg, g.3629.peg.1560, g.3629.peg.361, g.3629.peg.302, g.3629.peg.665, g.3629.peg.478, g.3629.peg.1884, 888833.3.115_19.peg, 888833.3.1251_20.peg, g.3629.peg.986, 888833.3.393_22.peg, 888833.3.394_23.peg, 888833.3.395_24.peg, 888833.3.396_25.peg, g.3629.peg.1318, g.3629.peg.1121, g.3629.peg.1223, 888833.3.1619_27.peg, 888833.3.1620_27.peg, 888833.3.1621_26.peg, g.3629.peg.1179, g.3629.peg.202, g.3629.peg.1445, g.3629.peg.1067, g.3629.peg.1092, g.3629.peg.1499, 888833.3.209_22.peg, 888833.3.210_23.peg, 888833.3.211_26.peg, 888833.3.212_25.peg, 888833.3.213_24.peg, g.3629.peg.1328, 888833.3.705_27.peg, g.3629.peg.1452, g.3629.peg.392, g.3629.peg.259, g.3629.peg.1361, g.3629.peg.1449, g.3629.peg.1025, 888833.3.18_27.peg, 888833.3.19_28.peg, g.3629.peg.573, g.3629.peg.460, g.3629.peg.154, g.3629.peg.511, g.3629.peg.344, g.3629.peg.170, g.3629.peg.62, g.3629.peg.88, 888833.3.116_25.peg, 888833.3.118_23.peg, 888833.3.119_24.peg, 888833.3.122_26.peg, 888833.3.129_27.peg, 888833.3.130_28.peg, 888833.3.194_23.peg, 888833.3.755_23.peg, 888833.3.927_23.peg, g.3629.peg.372, g.3629.peg.685, g.3629.peg.0, g.3629.peg.108, 888833.3.1722_8.peg, g.3629.peg.1308, g.3629.peg.1691, g.3629.peg.1549, g.3629.peg.1052, g.3629.peg.1321, g.3629.peg.931, 888833.3.783.peg, g.3629.peg.1007, g.3629.peg.1255, g.3629.peg.1391, g.3629.peg.1566, 888833.3.67_18.peg, g.3629.peg.507, 888833.3.178.peg, g.3629.peg.1735, 888833.3.1077.peg, g.3629.peg.236, 888833.3.723.peg, g.3629.peg.606, g.3629.peg.212, 888833.3.1048.peg, g.3629.peg.1035, g.3629.peg.1683

Subsystem: Transport, extracellular